# Galactose metabolism - Planktothrix agardhii
KEGG pathway pagh00052
Organism: Planktothrix agardhii (Prokaryotes > Bacteria > Cyanobacteriota > Planktothrix)
The steps and any description are KEGG's general ones. This genome's genes are matched to them by orthology.
Only part of this genome's gene assignments is listed here.
Class: Metabolism > Carbohydrate metabolism

Galactose degradation, Leloir pathway, galactose => alpha-D-glucose-1P (module M00632, partly present):
(1) D-Galactose => alpha-D-Galactose. Reaction R10619.
(2) alpha-D-Galactose => alpha-D-Galactose 1-phosphate. Reaction R01092.
(3) alpha-D-Galactose 1-phosphate + UDP-glucose <=> UDP-alpha-D-galactose + D-Glucose 1-phosphate. UDP-glucose + alpha-D-Galactose 1-phosphate <=> D-Glucose 1-phosphate + UDP-alpha-D-galactose (R00955, EC 2.7.7.12). Catalysed by UDPglucose--hexose-1-phosphate uridylyltransferase: NIES204_00090.
(4) UDP-alpha-D-galactose <=> UDP-glucose. UDP-glucose <=> UDP-alpha-D-galactose (R00291, EC 5.1.3.2). Catalysed by UDP-glucose 4-epimerase: galE (NIES204_28080), NIES204_34770.

Further reactions:
- D-Tagatose 6-phosphate <=> D-Tagatose 1,6-bisphosphate. D-Tagatose 6-phosphate + ATP <=> D-Tagatose 1,6-bisphosphate + ADP (R03236, EC 2.7.1.11). Catalysed by ATP-dependent phosphofructokinase / diphosphate-dependent phosphofructokinase: pfkA_1 (NIES204_03910), pfkA_2 (NIES204_32530).
- alpha-D-Glucose <=> alpha-D-Glucose 6-phosphate. ATP + alpha-D-Glucose <=> ADP + alpha-D-Glucose 6-phosphate (R01786, EC 2.7.1.2). Catalysed by glucokinase: glk_2 (NIES204_29840); glucokinase: glk_1 (NIES204_29800).
- Sucrose => D-Glucose + D-Fructose. Sucrose + H2O <=> D-Fructose + D-Glucose (R00801, EC 3.2.1.20). Catalysed by alpha-glucosidase: NIES204_23600.
- D-Glucose 1-phosphate <=> alpha-D-Glucose 6-phosphate (R00959, EC 5.4.2.2). Catalysed by phosphoglucomutase: NIES204_20220.
